A KEGG organism pathway
Organism: Gavia stellata (red-throated loon) (Eukaryotes > Animals > Birds > other Neoaves)
Projected from a reference pathway through KEGG orthologs, so not all of it need apply to this organism.
Only part of this genome's gene assignments is listed here.

## Interactions and regulation (reference wiring, genes placed by orthology)
Key: -> activation, -| inhibition, => induced expression, =| repressed expression, --- binding, -+- dissociation, ..> indirect effect, -/- lost interaction, ... state change.
PAN2 --- PAN3
PABPC1/PABPC1L/PABPC4 --- BTG1 group (BTG1, TOB2, BTG2, TOB1, BTG4)
PABPC1/PABPC1L/PABPC4 -> PAN3 (binding/association)
PABPC1/PABPC1L/PABPC4 -> CNOT7/CNOT8

## Genes
PFKP (104264610): 6-phosphofructokinase 1 [K00850; EC 2.7.1.11]
PNPT1 (104254572): polyribonucleotide nucleotidyltransferase [K00962; EC 2.7.7.8]
PARN (104253614): poly(A)-specific ribonuclease [K01148; EC 3.1.13.4]
PNLDC1 (104255014): poly(A)-specific ribonuclease [K01148; EC 3.1.13.4]
ENO1 (104251800): alpha-enolase isoform X1 [K01689; EC 4.2.1.11]
ENO2 (104256400): gamma-enolase isoform X1 [K01689; EC 4.2.1.11]
TENT4B (104250982): non-canonical poly(A) RNA polymerase PAPD5/7 [K03514; EC 2.7.7.19]
TENT4A (104264327): non-canonical poly(A) RNA polymerase PAPD5/7 [K03514; EC 2.7.7.19]
EXOSC9 (104250545): exosome complex component RRP45 [K03678]
EXOSC2 (104254386): exosome complex component RRP4 [K03679]
HSPA9 (104263355): stress-70 protein, mitochondrial [K04043]
HSPD1 (104261752): 60 kDa heat shock protein, mitochondrial [K04077; EC 5.6.1.7]
EXOSC1 (104261350): exosome complex component CSL4 [K07573]
CNOT4 (104256350): CCR4-NOT transcription complex subunit 4 [K10643; EC 2.3.2.27]
PAN2 (104261975): PAB-dependent poly(A)-specific ribonuclease subunit 2 [K12571; EC 3.1.13.4]
PAN3 (104251204): PAB-dependent poly(A)-specific ribonuclease subunit 3 [K12572]
CNOT7 (104252442): CCR4-NOT transcription complex subunit 7/8 [K12581]
CNOT8 (104257787): CCR4-NOT transcription complex subunit 7/8 [K12581]
DCPS (104259308): m7GpppX diphosphatase [K12584; EC 3.6.1.59]
DIS3 (104257908): exosome complex exonuclease DIS3/RRP44 [K12585; EC 3.1.13.-]
EXOSC8 (104261505): exosome complex component RRP43 [K12586]
EXOSC7 (104260036): exosome complex component RRP42 [K12589]
EXOSC10 (104250812): exosome complex exonuclease RRP6 [K12591; EC 3.1.13.-]
C1D (104257107): exosome complex protein LRP1 [K12592]
MPHOSPH6 (104254173): M-phase phosphoprotein 6, animal type [K12593]
ZCCHC7 (104254679): protein AIR1/2 [K12597]
SKIC3 (104250552): superkiller protein 3 [K12600]
SKIC8 (104263431): WD repeat-containing protein 61 [K12602]
CNOT6 (104254159): CCR4-NOT transcription complex subunit 6 [K12603; EC 3.1.13.4]
CNOT6L (104255748): CCR4-NOT transcription complex subunit 6 [K12603; EC 3.1.13.4]
CNOT1 (104257028): CCR4-NOT transcription complex subunit 1 [K12604]
CNOT2 (104250966): CCR4-NOT transcription complex subunit 2 [K12605]
CNOT9 (104259551): CCR4-NOT transcription complex subunit 9 [K12606]
CNOT10 (104258827): CCR4-NOT transcription complex subunit 10 [K12607]
DCP1A (104253290): mRNA-decapping enzyme 1A [K12610; EC 3.-.-.-]
DCP1B (104260407): mRNA-decapping enzyme 1B [K12611; EC 3.-.-.-]
DCP2 (104250770): mRNA-decapping enzyme subunit 2 [K12613; EC 3.6.1.62]
DDX6 (104260146): probable ATP-dependent RNA helicase DDX6 [K12614; EC 5.6.2.7]
EDC3 (104258215): enhancer of mRNA-decapping protein 3 [K12615]
EDC4 (104257960): enhancer of mRNA-decapping protein 4 [K12616]
XRN2 (104259112): 5'-3' exoribonuclease 2 [K12619; EC 3.1.13.-]
LSM1 (104257514): U6 snRNA-associated Sm-like protein LSm1 [K12620]
LSM3 (104264273): U6 snRNA-associated Sm-like protein LSm3 [K12622]
LSM4 (104258774): U6 snRNA-associated Sm-like protein LSm4 [K12623]
LSM5 (104252018): U6 snRNA-associated Sm-like protein LSm5 [K12624]
LSM6 (104252968): U6 snRNA-associated Sm-like protein LSm6 [K12625]
LSM7 (104262557): U6 snRNA-associated Sm-like protein LSm7 [K12626]
LSM8 (104253031): U6 snRNA-associated Sm-like protein LSm8 [K12627]
PABPC1 (104251067): polyadenylate-binding protein [K13126]
PABPC1L (104257659): polyadenylate-binding protein [K13126]
PABPC4 (104260262): polyadenylate-binding protein [K13126]
DHX36 (104262906): ATP-dependent RNA helicase DHX36 [K14442; EC 5.6.2.6]
BTG1 (104250489): protein Tob/BTG [K14443]
TOB2 (104260158): protein Tob/BTG [K14443]
BTG2 (104261429): protein Tob/BTG [K14443]
TOB1 (104262063): protein Tob/BTG [K14443]
BTG4 (104265092): protein Tob/BTG [K14443]
DIS3L (104250380): DIS3-like exonuclease 1 [K18681; EC 3.1.13.-]

Name of this pathway: RNA degradation - Gavia stellata (red-throated loon)
KEGG pathway gste03018
Class: Genetic Information Processing > Folding, sorting and degradation
